Thyroid hormone signaling pathway - Acinonyx jubatus (cheetah)
KEGG pathway aju04919
Organism: Acinonyx jubatus (cheetah) (Eukaryotes > Animals > Mammals > Carnivora)
The steps and any description are KEGG's general ones. This genome's genes are matched to them by orthology.
Class: Organismal Systems > Endocrine system

The thyroid hormones (THs) are important regulators of growth, development and metabolism. The action of TH is mainly mediated by T3 (3,5,3'-triiodo-L-thyronine). Thyroid hormones, L-thyroxine (T4) and T3 enter the cell through transporter proteins. Although the major form of TH in the blood is T4, it is converted to the more active hormone T3 within cells. T3 binds to nuclear thyroid hormone receptors (TRs), which functions as a ligand-dependent transcription factor and controls the expression of target genes (genomic action). Nongenomic mechanisms of action is initiated at the integrin receptor. The plasma membrane alpha(v)beta(3)-integrin has distinct binding sites for T3 and T4. One binding site binds only T3 and activates the phosphatidylinositol 3-kinase (PI3K) pathway. The other binding site binds both T3 and T4 and activates the ERK1/2 MAP kinase pathway.

Interactions and regulation (reference wiring, genes placed by orthology)
- Key: -> activation, -| inhibition, => induced expression, =| repressed expression, --- binding, -+- dissociation, ..> indirect effect, -/- lost interaction, ... state change.
- Triiodothyronine -> the complex of ITGB3 + ITGAV
- the complex of ITGB3 + ITGAV -> PLCB2 group (PLCB2, PLCB4, PLCB1, PLCB3, PLCD1, PLCD4, PLCD3, PLCE1, PLCG1, PLCG2, PLCZ1); HRAS/KRAS/NRAS (indirect effect)
- HRAS/KRAS/NRAS -> RAF1
- RAF1 -> MAP2K1/MAP2K2 (phosphorylation)
- MAP2K1/MAP2K2 -> MAPK3/MAPK1 (phosphorylation)
- MAPK3/MAPK1 -> STAT1; TP53; ESR1; THRB (phosphorylation)
- MAPK3/MAPK1 -> ATP1A1 group (ATP1A1, ATP1A2, ATP1A3, ATP1B1, ATP1B2, ATP1B3, ATP1B4, FXYD2, 106978517 [ATP1A])
- PLCB2 group -> D-myo-Inositol 1,4,5-trisphosphate; Diacylglycerol
- Diacylglycerol -> PRKCA/PRKCB/PRKCG
- PRKCA/PRKCB/PRKCG -> MAPK3/MAPK1 (indirect effect)
- PRKCA/PRKCB/PRKCG -> SLC9A1 (phosphorylation)
- 3',5'-Cyclic AMP -> PRKACB/PRKACA
- PRKACB/PRKACA -> MAP2K1/MAP2K2
- the complex of NCOR1 + SIN3A + HDAC2/HDAC1/HDAC3 --- the complex of THRA/THRB + RXRA/RXRB/RXRG
- Triiodothyronine --- THRA/THRB
- Thyroxine -> the complex of ITGB3 + ITGAV
- Calcium cation -> PRKCA/PRKCB/PRKCG
- the complex of KAT2A/KAT2B + NCOA1/NCOA2/NCOA3 + CREBBP/EP300 --- the complex of THRA/THRB + RXRA/RXRB/RXRG
- the complex of MED4 group (MED4, MED12L, MED12, MED13L, MED13, MED14, MED16, MED17, MED24, MED27, MED30) + MED1 + MED4 group --- the complex of THRA/THRB + RXRA/RXRB/RXRG
- Triiodothyronine -> the complex of ITGB3 + ITGAV
- the complex of ITGB3 + ITGAV -> SRC
- SRC -> PIK3CA group (PIK3CA, PIK3CB, PIK3CD, PIK3R2, PIK3R3, PIK3R1) (phosphorylation)
- PIK3CA group -> ATP1A1 group (indirect effect)
- PIK3CA group -> Phosphatidylinositol-3,4,5-trisphosphate
- PIK3CA group -> THRA
- PIK3CA group => RCAN2; HIF1A (indirect effect)
- Phosphatidylinositol-3,4,5-trisphosphate -> AKT3/AKT2/AKT1
- AKT3/AKT2/AKT1 -> MDM2; TBC1D4; PFKFB2 (phosphorylation)
- AKT3/AKT2/AKT1 -| GSK3B; TSC2; BAD; FOXO1; CASP9 (phosphorylation)
- TSC2 -| RHEB
- RHEB -> MTOR
- GSK3B -| CTNNB1 (phosphorylation)
- MDM2 -| TP53
- HIF1A => SLC2A1; PFKM/PFKP/PFKL
- THRB => CCND1; GATA4; RCAN1; HIF1A; MYC; 106979458 [MYH6_7]/106979468 [MYH6_7]; ATP2A1/ATP2A2/ATP2A3; PLN; WNT4; CTNNB1
- Triiodothyronine --- THRB; THRA
- THRB -> PIK3CA group
- PDPK1 -> AKT3/AKT2/AKT1
- THRA => 106979458 [MYH6_7]/106979468 [MYH6_7]; ATP2A1/ATP2A2/ATP2A3; PLN; WNT4; CTNNB1; NOTCH1 group (NOTCH1, NOTCH2, NOTCH3, NOTCH4); BMP4
- Thyroxine --- THRA
- THRA -> ACTB/ACTG1

Genes
- WNT4 (113599491): wingless-type MMTV integration site family, member 4 [K00408]
- PFKM (106969302): ATP-dependent 6-phosphofructokinase, muscle type isoform X2 [K00850; EC 2.7.1.11]
- PFKP (106977731): ATP-dependent 6-phosphofructokinase, platelet type isoform X1 [K00850; EC 2.7.1.11]
- PFKL (106985660): ATP-dependent 6-phosphofructokinase, liver type [K00850; EC 2.7.1.11]
- PIK3CA (106973880): phosphatidylinositol 4,5-bisphosphate 3-kinase catalytic subunit alpha isoform [K00922; EC 2.7.1.153]
- PIK3CB (106984265): phosphatidylinositol 4,5-bisphosphate 3-kinase catalytic subunit beta isoform isoform X1 [K00922; EC 2.7.1.153]
- PIK3CD (106984896): phosphatidylinositol 4,5-bisphosphate 3-kinase catalytic subunit delta isoform isoform X1 [K00922; EC 2.7.1.153]
- PLCG1 (106974495): 1-phosphatidylinositol 4,5-bisphosphate phosphodiesterase gamma-1 isoform X1 [K01116; EC 3.1.4.11]
- FXYD2 (106966269): sodium/potassium-transporting ATPase subunit gamma isoform X2 [K01538]
- ATP1A1 (106969643): sodium/potassium-transporting ATPase subunit alpha-1 [K01539; EC 7.2.2.13]
- 106978517: sodium/potassium-transporting ATPase subunit alpha-4 isoform X1 [K01539; EC 7.2.2.13]
- ATP1A2 (106985576): sodium/potassium-transporting ATPase subunit alpha-2 [K01539; EC 7.2.2.13]
- ATP1A3 (106987698): sodium/potassium-transporting ATPase subunit alpha-3 isoform X1 [K01539; EC 7.2.2.13]
- ATP1B1 (106966210): sodium/potassium-transporting ATPase subunit beta [K01540]
- ATP1B2 (106972503): sodium/potassium-transporting ATPase subunit beta [K01540]
- ATP1B3 (106981973): sodium/potassium-transporting ATPase subunit beta [K01540]
- ATP1B4 (106986116): sodium/potassium-transporting ATPase subunit beta [K01540]
- DIO1 (106975081): type I iodothyronine deiodinase isoform X1 [K01562; EC 1.21.99.4]
- CTNNB1 (106966666): catenin beta 1 [K02105]
- BAD (106981699): Bcl-2-antagonist of cell death [K02158]
- NOTCH1 (106989563): Notch 1 [K02599]
- PIK3R2 (106969150): phosphatidylinositol 3-kinase regulatory subunit beta [K02649]
- PIK3R3 (106973297): LOW QUALITY PROTEIN: phosphatidylinositol 3-kinase regulatory subunit gamma [K02649]
- PIK3R1 (106976917): phosphatidylinositol 3-kinase regulatory subunit alpha isoform X2 [K02649]
- PRKCA (106975306): protein kinase C alpha type isoform X1 [K02677; EC 2.7.11.13]
- HRAS (106987957): GTPase HRas isoform X1 [K02833]
- GSK3B (106968274): glycogen synthase kinase-3 beta isoform X2 [K03083; EC 2.7.11.26]
- PRKACB (106973352): cAMP-dependent protein kinase catalytic subunit beta isoform X1 [K04345; EC 2.7.11.11]
- PRKACA (106985791): cAMP-dependent protein kinase catalytic subunit alpha isoform X1 [K04345; EC 2.7.11.11]
- RAF1 (106977129): RAF proto-oncogene serine/threonine-protein kinase isoform X1 [K04366; EC 2.7.11.1]
- MAP2K1 (106980282): dual specificity mitogen-activated protein kinase kinase 1 isoform X2 [K04368; EC 2.7.12.2]
- MAP2K2 (106975474): dual specificity mitogen-activated protein kinase kinase 2 [K04369; EC 2.7.12.2]
- MAPK3 (106969232): mitogen-activated protein kinase 3 isoform X2 [K04371; EC 2.7.11.24]
- MAPK1 (106990008): mitogen-activated protein kinase 1 [K04371; EC 2.7.11.24]
- MYC (106976895): Myc proto-oncogene protein [K04377]
- CASP9 (106975594): caspase-9 isoform X1 [K04399; EC 3.4.22.62]
- TP53 (106972437): tumor protein p53 [K04451]
- AKT3 (106975558): RAC-gamma serine/threonine-protein kinase isoform X2 [K04456; EC 2.7.11.1]
- AKT2 (106979622): RAC-beta serine/threonine-protein kinase isoform X1 [K04456; EC 2.7.11.1]
- AKT1 (106985046): RAC-alpha serine/threonine-protein kinase [K04456; EC 2.7.11.1]
- CREBBP (106978741): CREB-binding protein isoform X1 [K04498; EC 2.3.1.48]
- EP300 (106979918): histone acetyltransferase p300 [K04498; EC 2.3.1.48]
- CCND1 (106971167): G1/S-specific cyclin-D1 [K04503]
- NCOR1 (106981419): nuclear receptor co-repressor 1 [K04650]
- BMP4 (106983046): bone morphogenetic protein 4 [K04662]
- THRA (106980522): thyroid hormone receptor alpha [K05547]
- ACTB (106984514): actin, cytoplasmic 1 [K05692]
- ACTG1 (106987399): actin, cytoplasmic 2 [K05692]
- SRC (106974507): proto-oncogene tyrosine-protein kinase Src isoform X1 [K05704; EC 2.7.10.2]
- SLC9A1 (106977548): solute carrier family 9 (sodium/hydrogen exchanger), member 1 [K05742]
- PLN (106968324): phospholamban [K05852]
- ATP2A1 (106966172): LOW QUALITY PROTEIN: sarcoplasmic/endoplasmic reticulum calcium ATPase 1 [K05853; EC 7.2.2.10]
- ATP2A2 (106967538): sarcoplasmic/endoplasmic reticulum calcium ATPase 2 [K05853; EC 7.2.2.10]
- ATP2A3 (106987362): sarcoplasmic/endoplasmic reticulum calcium ATPase 3 isoform X1 [K05853; EC 7.2.2.10]
- PLCD1 (106966690): 1-phosphatidylinositol 4,5-bisphosphate phosphodiesterase delta-1 isoform X1 [K05857; EC 3.1.4.11]
- PLCD4 (106970106): 1-phosphatidylinositol 4,5-bisphosphate phosphodiesterase delta-4 isoform X1 [K05857; EC 3.1.4.11]
- PLCD3 (106988142): 1-phosphatidylinositol 4,5-bisphosphate phosphodiesterase delta-3 isoform X3 [K05857; EC 3.1.4.11]
- PLCB2 (106968579): 1-phosphatidylinositol 4,5-bisphosphate phosphodiesterase beta-2 isoform X1 [K05858; EC 3.1.4.11]
- PLCB4 (106976431): 1-phosphatidylinositol 4,5-bisphosphate phosphodiesterase beta-4 isoform X1 [K05858; EC 3.1.4.11]
- PLCB1 (106976432): 1-phosphatidylinositol 4,5-bisphosphate phosphodiesterase beta-1 isoform X1 [K05858; EC 3.1.4.11]
- PLCB3 (106981698): 1-phosphatidylinositol 4,5-bisphosphate phosphodiesterase beta-3 isoform X1 [K05858; EC 3.1.4.11]
- PLCG2 (106984018): 1-phosphatidylinositol 4,5-bisphosphate phosphodiesterase gamma-2 isoform X1 [K05859; EC 3.1.4.11]
- PLCE1 (106965849): 1-phosphatidylinositol 4,5-bisphosphate phosphodiesterase epsilon-1 isoform X1 [K05860; EC 3.1.4.11]
- PLCZ1 (106977172): 1-phosphatidylinositol 4,5-bisphosphate phosphodiesterase zeta-1 isoform X6 [K05861; EC 3.1.4.11]
- KAT2A (106972603): histone acetyltransferase KAT2A isoform X2 [K06062; EC 2.3.1.48]
- KAT2B (106981451): histone acetyltransferase KAT2B isoform X4 [K06062; EC 2.3.1.48]
- HDAC2 (106968918): histone deacetylase 2 isoform X1 [K06067; EC 3.5.1.98]
- HDAC1 (106982428): histone deacetylase 1 isoform X1 [K06067; EC 3.5.1.98]
- PDPK1 (106978772): 3-phosphoinositide-dependent protein kinase 1 isoform X5 [K06276; EC 2.7.11.1]
- ITGAV (106976526): integrin alpha-V [K06487]
- ITGB3 (106988847): integrin beta-3 [K06493]
- MDM2 (106966348): E3 ubiquitin-protein ligase Mdm2 isoform X3 [K06643; EC 2.3.2.27]
- FOXO1 (106972644): forkhead box protein O1 [K07201]
- MTOR (106984907): serine/threonine-protein kinase mTOR isoform X2 [K07203; EC 2.7.11.1]
- TSC2 (106982748): tuberous sclerosis 2 [K07207]
- RHEB (106969555): Ras homolog enriched in brain [K07208]
- SLC2A1 (106970163): solute carrier family 2, facilitated glucose transporter member 1 [K07299]
- DIO3 (106987552): thyroxine 5-deiodinase [K07754; EC 1.21.99.3]
- KRAS (106968778): GTPase KRas isoform X1 [K07827]
- NRAS (106969596): GTPase NRas [K07828]
- SLC16A10 (106968903): MFS transporter, MCT family, solute carrier family 16 (monocarboxylic acid transporters), member 10 [K08187]
- SLC16A2 (106988100): MFS transporter, MCT family, solute carrier family 16 (monocarboxylic acid transporters), member 2 [K08231]
- HIF1A (106971299): hypoxia-inducible factor 1 alpha [K08268]
- THRB (106980324): thyroid hormone receptor beta isoform X6 [K08362]
- RXRA (106988254): retinoic acid receptor RXR-alpha isoform X1 [K08524]
- RXRB (106976118): retinoic acid receptor RXR-beta isoform X1 [K08525]
- RXRG (106965571): retinoic acid receptor RXR-gamma isoform X1 [K08526]
- ESR1 (106976266): estrogen receptor isoform X1 [K08550]
- SLCO1C1 (106977173): solute carrier organic anion transporter family, member 1C [K08747]
- NCOA1 (106989110): nuclear receptor coactivator 1 isoform X1 [K09101; EC 2.3.1.48]
- GATA4 (106975819): GATA-binding protein 4 [K09183]
- STAT1 (106979712): signal transducer and activator of transcription 1 [K11220]
- NCOA2 (113600767): nuclear receptor coactivator 2 [K11255]
- NCOA3 (106968987): nuclear receptor coactivator 3 isoform X1 [K11256; EC 2.3.1.48]
- HDAC3 (106967267): histone deacetylase 3 isoform X1 [K11404; EC 3.5.1.98]
- SIN3A (106979432): paired amphipathic helix protein Sin3a [K11644]
- MED17 (106984447): mediator of RNA polymerase II transcription subunit 17 [K15133]
- MED30 (106975537): mediator of RNA polymerase II transcription subunit 30 isoform X1 [K15143]
- MED1 (106980530): mediator of RNA polymerase II transcription subunit 1 isoform X1 [K15144]
- MED4 (106971999): mediator of RNA polymerase II transcription subunit 4 [K15146]
- MED14 (106984216): mediator of RNA polymerase II transcription subunit 14 isoform X1 [K15156]
- MED16 (106978104): mediator of RNA polymerase II transcription subunit 16 [K15159]
- MED12L (106975163): mediator of RNA polymerase II transcription subunit 12-like protein isoform X1 [K15162]
- MED12 (106982368): mediator of RNA polymerase II transcription subunit 12 isoform X8 [K15162]
- MED13L (106971647): mediator of RNA polymerase II transcription subunit 13-like isoform X1 [K15164]
- MED13 (106972693): mediator of RNA polymerase II transcription subunit 13 [K15164]
- MED24 (106980459): mediator of RNA polymerase II transcription subunit 24 isoform X1 [K15167]
- MED27 (106985351): mediator of RNA polymerase II transcription subunit 27 isoform X5 [K15170]
- 106979458: myosin heavy chain 6/7 [K17751]
- 106979468: myosin heavy chain 6/7 [K17751]
- RCAN1 (106966441): calcipressin-1 isoform X2 [K17901]
- TBC1D4 (106965739): TBC1 domain family member 4 isoform X2 [K17902]
- RCAN2 (106973998): calcipressin-2 [K17903]
- DIO2 (106983577): LOW QUALITY PROTEIN: type II iodothyronine deiodinase [K17904; EC 1.21.99.4]
- PFKFB2 (106981793): 6-phosphofructo-2-kinase/fructose-2, 6-bisphosphatase 2 isoform X2 [K19029; EC 2.7.1.105, 3.1.3.46]
- PRKCB (106970449): protein kinase C beta type isoform X1 [K19662; EC 2.7.11.13]
- PRKCG (106980855): protein kinase C gamma type isoform X1 [K19663; EC 2.7.11.13]
- NOTCH2 (106978507): Notch 2 [K20994]
- NOTCH3 (106982902): neurogenic locus notch homolog protein 3 [K20995]
- NOTCH4 (106983489): Notch 4 [K20996]
